Pathway: Inositol phosphate metabolism - Gasterosteus aculeatus (three-spined stickleback)
KEGG pathway gat00562
Organism: Gasterosteus aculeatus (three-spined stickleback) (Eukaryotes > Animals > Fishes > other Teleostei)
The steps and any description are KEGG's general ones. This genome's genes are matched to them by orthology.
Class: Metabolism > Carbohydrate metabolism

[Inositol phosphate metabolism, PI=> PIP2 => Ins(1,4,5)P3 => Ins(1,3,4,5)P4 (module M00130, complete in this genome)]
(1) 1-Phosphatidyl-D-myo-inositol => 1-Phosphatidyl-1D-myo-inositol 4-phosphate. ATP + 1-Phosphatidyl-D-myo-inositol <=> ADP + 1-Phosphatidyl-1D-myo-inositol 4-phosphate (R03361, EC 2.7.1.67). Catalysed by phosphatidylinositol 4-kinase A: pi4kab (120830428), pi4kaa (120831686); phosphatidylinositol 4-kinase type 2: pi4k2a (120824790), pi4k2b (120825504); phosphatidylinositol 4-kinase B: pi4kb (120810138).
(2) 1-Phosphatidyl-1D-myo-inositol 4-phosphate => 1-Phosphatidyl-D-myo-inositol 4,5-bisphosphate. ATP + 1-Phosphatidyl-1D-myo-inositol 4-phosphate <=> ADP + 1-Phosphatidyl-D-myo-inositol 4,5-bisphosphate (R03469, EC 2.7.1.68). Catalysed by 1-phosphatidylinositol-4-phosphate 5-kinase: 120810787, 120815941, pip5k1ca (120823537), 120826448, pip5k1bb (120831282), pip5k1ba (120831905); phosphatidylinositol-4-phosphate 5-kinase-like protein 1: 120830533, pip5kl1 (120831606).
(3) 1-Phosphatidyl-D-myo-inositol 4,5-bisphosphate => D-myo-Inositol 1,4,5-trisphosphate. 1-Phosphatidyl-D-myo-inositol 4,5-bisphosphate + H2O <=> D-myo-Inositol 1,4,5-trisphosphate + 1,2-Diacyl-sn-glycerol (R03435, EC 3.1.4.11). Catalysed by phosphatidylinositol phospholipase C, gamma-1: plcg1 (120823912); phosphatidylinositol phospholipase C, delta: plcd1a (120811918), 120815618, 120819770, 120822907, plcd3a (120828145), plcd4b (120834088); phosphatidylinositol phospholipase C, beta: 120808412, 120808518, 120820843, plcb3 (120822086), plcb2 (120832519); phosphatidylinositol phospholipase C, gamma-2: plcg2 (120808617); phosphatidylinositol phospholipase C, epsilon: plce1 (120819165); phosphatidylinositol phospholipase C, zeta: 120809647; phosphatidylinositol phospholipase C, eta: plch1 (120821602), plch2a (120828906), plch2b (120835604).
(4) D-myo-Inositol 1,4,5-trisphosphate => 1D-myo-Inositol 1,3,4,5-tetrakisphosphate. ATP + D-myo-Inositol 1,4,5-trisphosphate <=> ADP + 1D-myo-Inositol 1,3,4,5-tetrakisphosphate (R03433, EC 2.7.1.127). Catalysed by 1D-myo-inositol-triphosphate 3-kinase: itpkb (120808414), 120816936, itpkca (120823003), itpkcb (120826214), itpka (120832826).

[Inositol phosphate metabolism, Ins(1,3,4,5)P4 => Ins(1,3,4)P3 => myo-inositol (module M00131, complete in this genome)]
(1) 1D-myo-Inositol 1,3,4,5-tetrakisphosphate => 1D-myo-Inositol 1,3,4-trisphosphate. 1D-myo-Inositol 1,3,4,5-tetrakisphosphate + H2O <=> 1D-myo-Inositol 1,3,4-trisphosphate + Orthophosphate (R03430, EC 3.1.3.56). Catalysed by inositol polyphosphate 5-phosphatase INPP5A: 120820377, inpp5l (120830395); inositol polyphosphate 5-phosphatase INPP5J/K: 120821784, inpp5kb (120822911), inpp5jb (120830118), 120832230.
(2) 1D-myo-Inositol 1,3,4-trisphosphate => D-myo-Inositol 3,4-bisphosphate. 1D-myo-Inositol 1,3,4-trisphosphate + H2O <=> D-myo-Inositol 3,4-bisphosphate + Orthophosphate (R03427, EC 3.1.3.57). Catalysed by inositol polyphosphate 1-phosphatase: inpp1 (120835252).
(3) D-myo-Inositol 3,4-bisphosphate => 1D-myo-Inositol 3-phosphate. D-myo-Inositol 3,4-bisphosphate + H2O <=> 1D-myo-Inositol 3-phosphate + Orthophosphate (R04372, EC 3.1.3.66). Catalysed by inositol polyphosphate-4-phosphatase: 120817098, inpp4b (120824701), inpp4aa (120833987).
(4) 1D-myo-Inositol 3-phosphate => myo-Inositol. 1D-myo-Inositol 3-phosphate + H2O <=> myo-Inositol + Orthophosphate (R01187, EC 3.1.3.25). Catalysed by myo-inositol-1(or 4)-monophosphatase: 120811806, 120811808, impa1 (120816630).

[Inositol phosphate metabolism, Ins(1,3,4)P3 => phytate (module M00132, complete in this genome)]
(1) 1D-myo-Inositol 1,3,4-trisphosphate => 1D-myo-Inositol 1,3,4,6-tetrakisphosphate. ATP + 1D-myo-Inositol 1,3,4-trisphosphate <=> ADP + 1D-myo-Inositol 1,3,4,6-tetrakisphosphate (R03429, EC 2.7.1.159). Catalysed by inositol-1,3,4-trisphosphate 5/6-kinase / inositol-tetrakisphosphate 1-kinase: 120823661, itpk1b (120832914).
(2) 1D-myo-Inositol 1,3,4,6-tetrakisphosphate => 1D-myo-Inositol 1,3,4,5,6-pentakisphosphate. ATP + 1D-myo-Inositol 1,3,4,6-tetrakisphosphate <=> ADP + 1D-myo-Inositol 1,3,4,5,6-pentakisphosphate (R03478, EC 2.7.1.140). Catalysed by inositol-polyphosphate multikinase: ipmkb (120819346).
(3) 1D-myo-Inositol 1,3,4,5,6-pentakisphosphate => Phytic acid. Phytic acid + ADP <=> 1D-myo-Inositol 1,3,4,5,6-pentakisphosphate + ATP (R05202, EC 2.7.1.158). Catalysed by inositol-pentakisphosphate 2-kinase: ippk (120835639).

[Further reactions]
  1-Phosphatidyl-D-myo-inositol => Inositol 1-phosphate. 1-Phosphatidyl-D-myo-inositol + H2O <=> Inositol 1-phosphate + 1,2-Diacyl-sn-glycerol (R03332, EC 3.1.4.11, 4.6.1.13). Catalysed by phosphatidylinositol phospholipase C, gamma-1: plcg1; 1-phosphatidylinositol phosphodiesterase: 120810372, 120810373, si:dkey-266f7.9 (120825948); phosphatidylinositol phospholipase C, delta: plcd1a, 120815618, 120819770, 120822907, plcd3a, plcd4b; phosphatidylinositol phospholipase C, beta: 120808412, 120808518, 120820843, plcb3, plcb2; phosphatidylinositol phospholipase C, gamma-2: plcg2; phosphatidylinositol phospholipase C, epsilon: plce1; phosphatidylinositol phospholipase C, zeta: 120809647; phosphatidylinositol phospholipase C, eta: plch1, plch2a, plch2b.
  Inositol 1-phosphate => myo-Inositol. Inositol 1-phosphate + H2O <=> myo-Inositol + Orthophosphate (R01185, EC 3.1.3.25). Catalysed by myo-inositol-1(or 4)-monophosphatase: 120811806, 120811808, impa1.
  3-Oxopropanoate => Acetyl-CoA. 3-Oxopropanoate + CoA + NAD+ <=> Acetyl-CoA + CO2 + NADH + H+ (R00705, EC 1.2.1.18, 1.2.1.27). Catalysed by malonate-semialdehyde dehydrogenase (acetylating) / methylmalonate-semialdehyde dehydrogenase: aldh6a1 (120807986).
  3-Oxopropanoate => Acetyl-CoA. 3-Oxopropanoate + CoA + NADP+ <=> Acetyl-CoA + CO2 + NADPH + H+ (R00706, EC 1.2.1.18). Catalysed by malonate-semialdehyde dehydrogenase (acetylating) / methylmalonate-semialdehyde dehydrogenase: aldh6a1.
  Glycerone phosphate => D-Glyceraldehyde 3-phosphate. D-Glyceraldehyde 3-phosphate <=> Glycerone phosphate (R01015, EC 5.3.1.1). Catalysed by triosephosphate isomerase (TIM): tpi1b (120810867).
  myo-Inositol => D-Glucuronate. myo-Inositol + Oxygen <=> D-Glucuronate + H2O (R01184, EC 1.13.99.1). Catalysed by inositol oxygenase: miox (120809789).
  myo-Inositol => 1-Phosphatidyl-D-myo-inositol. CDP-diacylglycerol + myo-Inositol <=> CMP + 1-Phosphatidyl-D-myo-inositol (R01802, EC 2.7.8.11). Catalysed by CDP-diacylglycerol--inositol 3-phosphatidyltransferase: cdipt (120827912).
  1-Phosphatidyl-D-myo-inositol => 1-Phosphatidyl-1D-myo-inositol 3-phosphate. ATP + 1-Phosphatidyl-D-myo-inositol <=> ADP + 1-Phosphatidyl-1D-myo-inositol 3-phosphate (R03362, EC 2.7.1.137, 2.7.1.154). Catalysed by phosphatidylinositol 3-kinase: pik3c3 (120822141); phosphatidylinositol-4-phosphate 3-kinase: pik3c2a (120809527), pik3c2g (120809646), pik3c2b (120834874).
  1-Phosphatidyl-1D-myo-inositol 3-phosphate => 1-Phosphatidyl-D-myo-inositol. 1-Phosphatidyl-1D-myo-inositol 3-phosphate + H2O <=> 1-Phosphatidyl-D-myo-inositol + Orthophosphate (R03363, EC 3.1.3.64, 3.1.3.67). Catalysed by myotubularin: mtm1 (120823031); phosphatidylinositol-3,4,5-trisphosphate 3-phosphatase and dual-specificity protein phosphatase PTEN: ptenb (120819653), 120820607.
  Phosphatidylinositol-3,4,5-trisphosphate => 1-Phosphatidyl-D-myo-inositol 4,5-bisphosphate. Phosphatidylinositol-3,4,5-trisphosphate + H2O <=> 1-Phosphatidyl-D-myo-inositol 4,5-bisphosphate + Orthophosphate (R04513, EC 3.1.3.67). Catalysed by phosphatidylinositol-3,4,5-trisphosphate 3-phosphatase and dual-specificity protein phosphatase PTEN: ptenb, 120820607.
  1-Phosphatidyl-D-myo-inositol 4,5-bisphosphate => 1-Phosphatidyl-1D-myo-inositol 4-phosphate. 1-Phosphatidyl-D-myo-inositol 4,5-bisphosphate + H2O <=> 1-Phosphatidyl-1D-myo-inositol 4-phosphate + Orthophosphate (R04404, EC 3.1.3.36). Catalysed by inositol polyphosphate 5-phosphatase INPP5B/F: inpp5b (120810213), ocrl (120817350); inositol polyphosphate 5-phosphatase INPP5E: inpp5e (120830825); synaptojanin: synj1 (120822897).
  1-Phosphatidyl-1D-myo-inositol 4-phosphate => 1-Phosphatidyl-1D-myo-inositol 3,4-bisphosphate. ATP + 1-Phosphatidyl-1D-myo-inositol 4-phosphate <=> ADP + 1-Phosphatidyl-1D-myo-inositol 3,4-bisphosphate (R05795, EC 2.7.1.154). Catalysed by phosphatidylinositol-4-phosphate 3-kinase: pik3c2a, pik3c2g, pik3c2b.
  1-Phosphatidyl-1D-myo-inositol 3,4-bisphosphate => 1-Phosphatidyl-1D-myo-inositol 3-phosphate. 1-Phosphatidyl-1D-myo-inositol 3,4-bisphosphate + H2O <=> 1-Phosphatidyl-1D-myo-inositol 3-phosphate + Orthophosphate (R07299, EC 3.1.3.66). Catalysed by inositol polyphosphate-4-phosphatase: 120817098, inpp4b, inpp4aa.
  1-Phosphatidyl-1D-myo-inositol 3-phosphate => 1-Phosphatidyl-1D-myo-inositol 3,5-bisphosphate. ATP + 1-Phosphatidyl-1D-myo-inositol 3-phosphate <=> ADP + 1-Phosphatidyl-1D-myo-inositol 3,5-bisphosphate (R05802, EC 2.7.1.150). Catalysed by 1-phosphatidylinositol-3-phosphate 5-kinase: pikfyve (120833674).
  1-Phosphatidyl-1D-myo-inositol 3,5-bisphosphate => 1-Phosphatidyl-1D-myo-inositol 5-phosphate. 1-Phosphatidyl-1D-myo-inositol 3,5-bisphosphate + H2O <=> 1-Phosphatidyl-1D-myo-inositol 5-phosphate + Orthophosphate (R10928, EC 3.1.3.95). Catalysed by myotubularin: mtm1; myotubularin-related protein 1/2: mtmr2 (120822315), mtmr1a (120823030); myotubularin-related protein 3/4: mtmr4 (120821930), mtmr3 (120831371); myotubularin-related protein 6/7/8: mtmr6 (120811551), mtmr7a (120816916), 120824936; myotubularin-related protein 14: mtmr14 (120834922).
  1-Phosphatidyl-1D-myo-inositol 5-phosphate => 1-Phosphatidyl-D-myo-inositol 4,5-bisphosphate. ATP + 1-Phosphatidyl-1D-myo-inositol 5-phosphate <=> ADP + 1-Phosphatidyl-D-myo-inositol 4,5-bisphosphate (R05803, EC 2.7.1.149). Catalysed by 1-phosphatidylinositol-5-phosphate 4-kinase: pip4k2aa (120811340), 120825694, pip4k2ca (120828756), 120835320.
  1-Phosphatidyl-D-myo-inositol 4,5-bisphosphate => Phosphatidylinositol-3,4,5-trisphosphate. ATP + 1-Phosphatidyl-D-myo-inositol 4,5-bisphosphate <=> ADP + Phosphatidylinositol-3,4,5-trisphosphate (R04545, EC 2.7.1.153). Catalysed by phosphatidylinositol-4,5-bisphosphate 3-kinase catalytic subunit alpha/beta/delta: 120815991, pik3cb (120820925), zgc:158659 (120822125), 120823571, pik3cd (120829803); phosphatidylinositol-4,5-bisphosphate 3-kinase catalytic subunit gamma: pik3cg (120817655), si:rp71-17i16.5 (120829781).
  Phosphatidylinositol-3,4,5-trisphosphate => 1-Phosphatidyl-1D-myo-inositol 3,4-bisphosphate. Phosphatidylinositol-3,4,5-trisphosphate + H2O <=> 1-Phosphatidyl-1D-myo-inositol 3,4-bisphosphate + Orthophosphate (R09827, EC 3.1.3.36, 3.1.3.86). Catalysed by inositol polyphosphate 5-phosphatase INPP5B/F: inpp5b, ocrl; phosphatidylinositol-3,4,5-trisphosphate 5-phosphatase 1: inpp5d (120823551); phosphatidylinositol-3,4,5-trisphosphate 5-phosphatase 2: inppl1b (120817861), inppl1a (120818195); inositol polyphosphate 5-phosphatase INPP5E: inpp5e; synaptojanin: synj1.
  1-Phosphatidyl-1D-myo-inositol 3,5-bisphosphate => 1-Phosphatidyl-1D-myo-inositol 3-phosphate. 1-Phosphatidyl-1D-myo-inositol 3,5-bisphosphate + H2O <=> 1-Phosphatidyl-1D-myo-inositol 3-phosphate + Orthophosphate (R12124, EC 3.1.3.-). Catalysed by phosphatidylinositol 3,5-bisphosphate 5-phosphatase: fig4a (120807902).
  1-Phosphatidyl-1D-myo-inositol 4-phosphate => 1-Phosphatidyl-D-myo-inositol. 1-Phosphatidyl-1D-myo-inositol 4-phosphate + H2O <=> 1-Phosphatidyl-D-myo-inositol + Orthophosphate (R11680, EC 3.1.3.-). Catalysed by phosphatidylinositol 4-phosphatase: 120810060, sacm1la (120826441); phosphatidylinositol 4-phosphatase: inpp5f (120820231).
  D-myo-Inositol 1,4,5-trisphosphate => 1D-myo-Inositol 1,4-bisphosphate. D-myo-Inositol 1,4,5-trisphosphate + H2O <=> 1D-myo-Inositol 1,4-bisphosphate + Orthophosphate (R03394, EC 3.1.3.56). Catalysed by inositol polyphosphate 5-phosphatase INPP5A: 120820377, inpp5l; inositol polyphosphate 5-phosphatase INPP5J/K: 120821784, inpp5kb, inpp5jb, 120832230.
  1D-myo-Inositol 1,4-bisphosphate => myo-Inositol 4-phosphate. 1D-myo-Inositol 1,4-bisphosphate + H2O <=> myo-Inositol 4-phosphate + Orthophosphate (R03393, EC 3.1.3.57). Catalysed by inositol polyphosphate 1-phosphatase: inpp1.
  myo-Inositol 4-phosphate => myo-Inositol. myo-Inositol 4-phosphate + H2O <=> myo-Inositol + Orthophosphate (R01186, EC 3.1.3.25). Catalysed by myo-inositol-1(or 4)-monophosphatase: 120811806, 120811808, impa1.
  D-myo-Inositol 1,4,5-trisphosphate => 1D-myo-Inositol 1,4,5,6-tetrakisphosphate. ATP + D-myo-Inositol 1,4,5-trisphosphate <=> ADP + 1D-myo-Inositol 1,4,5,6-tetrakisphosphate (R05800, EC 2.7.1.151). Catalysed by inositol-polyphosphate multikinase: ipmkb.
  1D-myo-Inositol 1,4,5,6-tetrakisphosphate => 1D-myo-Inositol 1,3,4,5,6-pentakisphosphate. ATP + 1D-myo-Inositol 1,4,5,6-tetrakisphosphate <=> ADP + 1D-myo-Inositol 1,3,4,5,6-pentakisphosphate (R05801, EC 2.7.1.151). Catalysed by inositol-polyphosphate multikinase: ipmkb.
  1D-myo-Inositol 1,3,4,5-tetrakisphosphate => D-myo-Inositol 1,4,5-trisphosphate. 1D-myo-Inositol 1,3,4,5-tetrakisphosphate + H2O <=> D-myo-Inositol 1,4,5-trisphosphate + Orthophosphate (R03434, EC 3.1.3.62). Catalysed by multiple inositol-polyphosphate phosphatase / 2,3-bisphosphoglycerate 3-phosphatase: 120819649, minpp1a (120820469).
  1D-myo-Inositol 1,3,4-trisphosphate => 1D-myo-Inositol 1,3,4,5-tetrakisphosphate. ATP + 1D-myo-Inositol 1,3,4-trisphosphate <=> ADP + 1D-myo-Inositol 1,3,4,5-tetrakisphosphate (R03428, EC 2.7.1.159). Catalysed by inositol-1,3,4-trisphosphate 5/6-kinase / inositol-tetrakisphosphate 1-kinase: 120823661, itpk1b.
  Phytic acid => 1-Diphosinositol pentakisphosphate. ATP + Phytic acid <=> ADP + 1-Diphosinositol pentakisphosphate (R05799, EC 2.7.4.24). Catalysed by inositol-hexakisphosphate/diphosphoinositol-pentakisphosphate 1-kinase: ppip5k1a (120808968), ppip5k1b (120809376).
  1-Diphosinositol pentakisphosphate => 1D-myo-Inositol 1,5-bis(diphosphate) 2,3,4,6-tetrakisphosphate. ATP + 1-Diphosinositol pentakisphosphate <=> ADP + 1D-myo-Inositol 1,5-bis(diphosphate) 2,3,4,6-tetrakisphosphate (R10548, EC 2.7.4.21). Catalysed by inositol-hexakisphosphate 5-kinase: 120834789, ip6k2b (120834987), ip6k1 (120835115).
  Phytic acid => 5-PP-InsP5. ATP + Phytic acid <=> ADP + 5-PP-InsP5 (R09087, EC 2.7.4.21). Catalysed by inositol-hexakisphosphate 5-kinase: 120834789, ip6k2b, ip6k1.
  5-PP-InsP5 => 1D-myo-Inositol 1,5-bis(diphosphate) 2,3,4,6-tetrakisphosphate. ATP + 5-PP-InsP5 <=> ADP + 1D-myo-Inositol 1,5-bis(diphosphate) 2,3,4,6-tetrakisphosphate (R08964, EC 2.7.4.24). Catalysed by inositol-hexakisphosphate/diphosphoinositol-pentakisphosphate 1-kinase: ppip5k1a, ppip5k1b.
  D-myo-Inositol 1,3-bisphosphate => Inositol 1-phosphate. D-myo-Inositol 1,3-bisphosphate + H2O <=> Inositol 1-phosphate + Orthophosphate (R03330, EC 3.1.3.64). Catalysed by myotubularin: mtm1.
  1D-myo-Inositol 3,4,5,6-tetrakisphosphate <=> 1D-myo-Inositol 1,3,4,5,6-pentakisphosphate. ATP + 1D-myo-Inositol 3,4,5,6-tetrakisphosphate <=> ADP + 1D-myo-Inositol 1,3,4,5,6-pentakisphosphate (R03479, EC 2.7.1.134). Catalysed by inositol-1,3,4-trisphosphate 5/6-kinase / inositol-tetrakisphosphate 1-kinase: 120823661, itpk1b.
  D-Glucose 6-phosphate <=> 1D-myo-Inositol 3-phosphate (R07324, EC 5.5.1.4). Catalysed by myo-inositol-1-phosphate synthase: 120833303.

[Modules complete in this genome]
  Inositol phosphate metabolism, PI=> PIP2 => Ins(1,4,5)P3 => Ins(1,3,4,5)P4 (M00130)
  Inositol phosphate metabolism, Ins(1,3,4,5)P4 => Ins(1,3,4)P3 => myo-inositol (M00131)
  Inositol phosphate metabolism, Ins(1,3,4)P3 => phytate (M00132)
